Cagra.0509s0002 targets
Capsella grandiflora, PlantRegMap

Method: promoter scan with the factor's binding motif, no further support

Genes with the motif in their promoter (53):
Cagra.0736s0039 Cagra.2897s0025 Cagra.3467s0035 Cagra.1365s0089 Cagra.5404s0002 Cagra.2007s0062 Cagra.6345s0004 Cagra.2961s0014 Cagra.1671s0008 Cagra.10303s0004 Cagra.20132s0007 Cagra.3807s0047 Cagra.0824s0058 Cagra.0605s0037 Cagra.2418s0029 Cagra.8248s0003 Cagra.7286s0009 Cagra.3182s0002 Cagra.4011s0006 Cagra.0664s0011 Cagra.0380s0014 Cagra.0932s0015 Cagra.22481s0001 Cagra.6845s0022 Cagra.0534s0027
Cagra.0216s0001 Cagra.1443s0019 Cagra.4694s0003 Cagra.0613s0012 Cagra.2460s0024 Cagra.2306s0035 Cagra.0086s0010 Cagra.0007s0019 Cagra.2310s0001 Cagra.11502s0006 Cagra.1317s0027 Cagra.5222s0002 Cagra.4003s0010 Cagra.0605s0028 Cagra.0056s0019 Cagra.1536s0004 Cagra.1671s0207 Cagra.3025s0010 Cagra.1968s0018 Cagra.0248s0042 Cagra.0998s0009 Cagra.0542s0003 Cagra.0430s0046 Cagra.0686s0064 Cagra.3954s0008
Cagra.0596s0063 Cagra.4553s0017 Cagra.3519s0026
